EMBL GEMs endosymbiont TC1 of Trimyema compressum: Citric Acid Cycle
Organism: endosymbiont TC1 of Trimyema compressum
6 reactions and 5 genes.
The model file names no subsystems; reactions are grouped by the subsystem or pathway that their identifiers have in BiGG, VMH, KEGG or MetaCyc, so a group may be only a fragment of its pathway.

1. Citrate synthase (CS), EC 2.3.3.3
   Acetyl-CoA + H2O + Oxaloacetate -> Citrate + CoA + H+  (cytosol)
   Genes: WP_088370158.1

2. Aconitase (ACONT), EC 4.2.1.3
   Citrate <-> Isocitrate  (cytosol)
   Genes: WP_088370146.1

3. Aconitase (half-reaction B, Isocitrate hydro-lyase) (ACONTb), EC 4.2.1.3
   Cis-Aconitate + H2O <-> Isocitrate  (cytosol)
   Genes: WP_088370146.1

4. Isocitrate dehydrogenase (NADP) (ICDHyr), EC 1.1.1.42
   Isocitrate + NADP+ <-> 2-Oxoglutarate + CO2 + NADPH  (cytosol)
   Genes: WP_088370338.1

5. Aconitase (half-reaction A, Citrate hydro-lyase) (ACONTa), EC 4.2.1.3
   Citrate <-> Cis-Aconitate + H2O  (cytosol)
   Genes: WP_088370146.1

6. Fumarase (FUM), EC 4.2.1.2
   Fumarate + H2O <-> L-Malate  (cytosol)
   Genes: WP_088369836.1 and WP_088369837.1